Pathway: Pentose and glucuronate interconversions - Vibrio sinaloensis
KEGG pathway vsi00040
Organism: Vibrio sinaloensis (Prokaryotes > Bacteria > other Gammaproteobacteria > Vibrio)
Genes are placed on KEGG's reference pathway by orthology. The organism may not use every step.
Only part of this genome's gene assignments is listed here.
Class: Metabolism > Carbohydrate metabolism

Reactions
* UDP-glucose <=> UDP-glucuronate. UDP-glucose + H2O + 2 NAD+ <=> UDP-glucuronate + 2 NADH + 2 H+ (R00286, EC 1.1.1.22). Catalysed by UDPglucose 6-dehydrogenase: MTO69_00865.
* D-Glucose 1-phosphate => UDP-glucose. UTP + D-Glucose 1-phosphate <=> Diphosphate + UDP-glucose (R00289, EC 2.7.7.9). Catalysed by UTP--glucose-1-phosphate uridylyltransferase: galU (MTO69_01645).
* D-Ribulose 5-phosphate <=> D-Xylulose 5-phosphate (R01529, EC 5.1.3.1). Catalysed by ribulose-phosphate 3-epimerase: rpe (MTO69_01070).
